Aminoacyl-tRNA biosynthesis - Mesorhizobium ciceri biovar biserrulae
KEGG pathway mci00970
Organism: Mesorhizobium ciceri biovar biserrulae (Prokaryotes > Bacteria > Alphaproteobacteria > Mesorhizobium)
Derived from the reference map by orthology, which does not show that the pathway is active here.
Class: Genetic Information Processing > Translation

[Reactions]
L-Tyrosine => L-Tyrosyl-tRNA(Tyr). ATP + L-Tyrosine + tRNA(Tyr) <=> AMP + Diphosphate + L-Tyrosyl-tRNA(Tyr) (R02918, EC 6.1.1.1). Catalysed by tyrosyl-tRNA synthetase: Mesci_4395.
L-Alanine => L-Alanyl-tRNA. ATP + L-Alanine + tRNA(Ala) <=> AMP + Diphosphate + L-Alanyl-tRNA (R03038, EC 6.1.1.7). Catalysed by alanyl-tRNA synthetase: Mesci_4378.
L-Arginine => L-Arginyl-tRNA(Arg). ATP + L-Arginine + tRNA(Arg) <=> AMP + Diphosphate + L-Arginyl-tRNA(Arg) (R03646, EC 6.1.1.19). Catalysed by arginyl-tRNA synthetase: Mesci_3490.
L-Asparaginyl-tRNA(Asn) => L-Aspartyl-tRNA(Asn). L-Asparaginyl-tRNA(Asn) + L-Glutamate + Orthophosphate + ADP <=> L-Aspartyl-tRNA(Asn) + L-Glutamine + ATP + H2O (R04212, EC 6.3.5.6). Catalysed by aspartyl-tRNA(Asn)/glutamyl-tRNA(Gln) amidotransferase subunit A: Mesci_1658, Mesci_4006; aspartyl-tRNA(Asn)/glutamyl-tRNA(Gln) amidotransferase subunit B: Mesci_3547; aspartyl-tRNA(Asn)/glutamyl-tRNA(Gln) amidotransferase subunit C: Mesci_4008.
L-Cysteine => L-Cysteinyl-tRNA(Cys). ATP + L-Cysteine + tRNA(Cys) <=> AMP + Diphosphate + L-Cysteinyl-tRNA(Cys) (R03650, EC 6.1.1.16). Catalysed by cysteinyl-tRNA synthetase: Mesci_4797.
Glutaminyl-tRNA => L-Glutamyl-tRNA(Gln). Glutaminyl-tRNA + L-Glutamate + Orthophosphate + ADP <=> L-Glutamyl-tRNA(Gln) + L-Glutamine + ATP + H2O (R03905, EC 6.3.5.7). Catalysed by aspartyl-tRNA(Asn)/glutamyl-tRNA(Gln) amidotransferase subunit A: Mesci_1658, Mesci_4006; aspartyl-tRNA(Asn)/glutamyl-tRNA(Gln) amidotransferase subunit B: Mesci_3547; aspartyl-tRNA(Asn)/glutamyl-tRNA(Gln) amidotransferase subunit C: Mesci_4008.
Glycine => Glycyl-tRNA(Gly). ATP + Glycine + tRNA(Gly) <=> AMP + Diphosphate + Glycyl-tRNA(Gly) (R03654, EC 6.1.1.14). Catalysed by glycyl-tRNA synthetase alpha chain: Mesci_5071; glycyl-tRNA synthetase beta chain: Mesci_5070.
L-Histidine => L-Histidyl-tRNA(His). ATP + L-Histidine + tRNA(His) <=> AMP + Diphosphate + L-Histidyl-tRNA(His) (R03655, EC 6.1.1.21). Catalysed by histidyl-tRNA synthetase: Mesci_2531.
L-Isoleucine => L-Isoleucyl-tRNA(Ile). ATP + L-Isoleucine + tRNA(Ile) <=> AMP + Diphosphate + L-Isoleucyl-tRNA(Ile) (R03656, EC 6.1.1.5). Catalysed by isoleucyl-tRNA synthetase: Mesci_4592.
L-Leucine => L-Leucyl-tRNA. ATP + L-Leucine + tRNA(Leu) <=> AMP + Diphosphate + L-Leucyl-tRNA (R03657, EC 6.1.1.4). Catalysed by leucyl-tRNA synthetase: Mesci_1169.
L-Lysine => L-Lysyl-tRNA. ATP + L-Lysine + tRNA(Lys) <=> AMP + Diphosphate + L-Lysyl-tRNA (R03658, EC 6.1.1.6). Catalysed by lysyl-tRNA synthetase, class I: Mesci_5998.
L-Methionine => L-Methionyl-tRNA. ATP + L-Methionine + tRNA(Met) <=> AMP + Diphosphate + L-Methionyl-tRNA (R03659, EC 6.1.1.10). Catalysed by methionyl-tRNA synthetase: Mesci_3792.
L-Methionyl-tRNA + 10-Formyltetrahydrofolate <=> Tetrahydrofolate + N-Formylmethionyl-tRNA (R03940, EC 2.1.2.9). Catalysed by methionyl-tRNA formyltransferase: Mesci_0603.
L-Phenylalanine => L-Phenylalanyl-tRNA(Phe). ATP + L-Phenylalanine + tRNA(Phe) <=> AMP + Diphosphate + L-Phenylalanyl-tRNA(Phe) (R03660, EC 6.1.1.20). Catalysed by phenylalanyl-tRNA synthetase alpha chain: Mesci_0439; phenylalanyl-tRNA synthetase beta chain: Mesci_0437.
L-Proline => L-Prolyl-tRNA(Pro). ATP + L-Proline + tRNA(Pro) <=> AMP + Diphosphate + L-Prolyl-tRNA(Pro) (R03661, EC 6.1.1.15). Catalysed by prolyl-tRNA synthetase: Mesci_3303.
L-Serine => L-Seryl-tRNA(Ser). ATP + L-Serine + tRNA(Ser) <=> AMP + Diphosphate + L-Seryl-tRNA(Ser) (R03662, EC 6.1.1.11). Catalysed by seryl-tRNA synthetase: Mesci_3498.
L-Threonine => L-Threonyl-tRNA(Thr). ATP + L-Threonine + tRNA(Thr) <=> AMP + Diphosphate + L-Threonyl-tRNA(Thr) (R03663, EC 6.1.1.3). Catalysed by threonyl-tRNA synthetase: Mesci_4202.
L-Tryptophan => L-Tryptophanyl-tRNA(Trp). ATP + L-Tryptophan + tRNA(Trp) <=> AMP + Diphosphate + L-Tryptophanyl-tRNA(Trp) (R03664, EC 6.1.1.2). Catalysed by tryptophanyl-tRNA synthetase: Mesci_0190.
L-Valine => L-Valyl-tRNA(Val). ATP + L-Valine + tRNA(Val) <=> AMP + Diphosphate + L-Valyl-tRNA(Val) (R03665, EC 6.1.1.9). Catalysed by valyl-tRNA synthetase: Mesci_3481.
L-Aspartate => L-Aspartyl-tRNA(Asp). tRNA(Asp) + L-Aspartate + ATP <=> L-Aspartyl-tRNA(Asp) + Diphosphate + AMP (R05577, EC 6.1.1.12). Catalysed by aspartyl-tRNA synthetase: Mesci_4510.
L-Glutamate => L-Glutamyl-tRNA(Glu). tRNA(Glu) + L-Glutamate + ATP <=> L-Glutamyl-tRNA(Glu) + Diphosphate + AMP (R05578, EC 6.1.1.17). Catalysed by glutamyl-tRNA synthetase: Mesci_3968, Mesci_4115.
L-Serine => L-Seryl-tRNA(Sec). ATP + L-Serine + tRNA(Sec) <=> AMP + Diphosphate + L-Seryl-tRNA(Sec) (R08218, EC 6.1.1.11). Catalysed by seryl-tRNA synthetase: Mesci_3498.

[Other genes on the map]
Mesci_R0003: tRNA-Ala [K14218]
Mesci_R0008: tRNA-Ala [K14218]
Mesci_R0016: tRNA-Ala [K14218]
Mesci_R0022: tRNA-Ala [K14218]
Mesci_R0004: tRNA-Arg [K14219]
Mesci_R0005: tRNA-Arg [K14219]
Mesci_R0012: tRNA-Arg [K14219]
Mesci_R0057: tRNA-Arg [K14219]
Mesci_R0039: tRNA-Asn [K14220]
Mesci_R0041: tRNA-Asn [K14220]
Mesci_R0054: tRNA-Asp [K14221]
Mesci_R0033: tRNA-Cys [K14222]
Mesci_R0042: tRNA-Cys [K14222]
Mesci_R0034: tRNA-Gln [K14223]
Mesci_R0056: tRNA-Gln [K14223]
Mesci_R0061: tRNA-Gln [K14223]
Mesci_R0011: tRNA-Glu [K14224]
Mesci_R0051: tRNA-Glu [K14224]
Mesci_R0007: tRNA-Gly [K14225]
Mesci_R0046: tRNA-Gly [K14225]
Mesci_R0062: tRNA-Gly [K14225]
Mesci_R0032: tRNA-His [K14226]
Mesci_R0015: tRNA-Ile [K14227]
Mesci_R0021: tRNA-Ile [K14227]
Mesci_R0006: tRNA-Leu [K14228]
Mesci_R0013: tRNA-Leu [K14228]
Mesci_R0038: tRNA-Leu [K14228]
Mesci_R0043: tRNA-Leu [K14228]
Mesci_R0052: tRNA-Leu [K14228]
Mesci_R0037: tRNA-Lys [K14229]
Mesci_R0050: tRNA-Lys [K14229]
Mesci_R0019: tRNA-Met [K14230]
Mesci_R0025: tRNA-Met [K14230]
Mesci_R0028: tRNA-Met [K14230]
Mesci_R0029: tRNA-Met [K14230]
Mesci_R0030: tRNA-Phe [K14231]
Mesci_R0055: tRNA-Pro [K14232]
Mesci_R0058: tRNA-Pro [K14232]
Mesci_R0060: tRNA-Pro [K14232]
Mesci_R0009: tRNA-Ser [K14233]
Mesci_R0026: tRNA-Ser [K14233]
Mesci_R0048: tRNA-Ser [K14233]
Mesci_R0059: tRNA-Ser [K14233]
Mesci_R0002: tRNA-Thr [K14234]
Mesci_R0031: tRNA-Thr [K14234]
Mesci_R0044: tRNA-Thr [K14234]
Mesci_R0047: tRNA-Trp [K14235]
Mesci_R0040: tRNA-Tyr [K14236]
Mesci_R0045: tRNA-Tyr [K14236]
Mesci_R0027: tRNA-Val [K14237]
Mesci_R0049: tRNA-Val [K14237]
Mesci_R0053: tRNA-Val [K14237]
